Thiamine metabolism - Chenopodium album (lamb's quarters)
KEGG pathway calb00730
Organism: Chenopodium album (lamb's quarters)
Projected from a reference pathway through KEGG orthologs, so not all of it need apply to this organism.
Only part of this genome's gene assignments is listed here.
Class: Metabolism > Metabolism of cofactors and vitamins

Reactions
- Glycine + NAD+ => ADP-5-ethyl-4-methylthiazole-2-carboxylate. NAD+ + Glycine + [Protein]-L-cysteine <=> ADP-5-ethyl-4-methylthiazole-2-carboxylate + Nicotinamide + [Protein]-dehydroalanine + 3 H2O (R10685, EC 2.4.2.60). Catalysed by cysteine-dependent adenosine diphosphate thiazole synthase: LOC145574914 (145574914), LOC145603417 (145603417), LOC145629356 (145629356).
- Thiamin monophosphate => Thiamine. Thiamin monophosphate + H2O <=> Thiamine + Orthophosphate (R02135, EC 3.1.3.100). Catalysed by thiamine phosphate phosphatase / amino-HMP aminohydrolase: LOC145574425 (145574425), LOC145605815 (145605815), LOC145628749 (145628749).
- N-Formyl-4-amino-5-aminomethyl-2-methylpyrimidine => 4-Amino-5-aminomethyl-2-methylpyrimidine. N-Formyl-4-amino-5-aminomethyl-2-methylpyrimidine + H2O <=> 4-Amino-5-aminomethyl-2-methylpyrimidine + Formate (R11313, EC 3.5.1.-). Catalysed by formylaminopyrimidine deformylase / aminopyrimidine aminohydrolase: LOC145608995 (145608995), LOC145629988 (145629988).
- 4-Amino-5-aminomethyl-2-methylpyrimidine => 4-Amino-5-hydroxymethyl-2-methylpyrimidine. 4-Amino-5-aminomethyl-2-methylpyrimidine + H2O <=> 4-Amino-5-hydroxymethyl-2-methylpyrimidine + Ammonia (R09993, EC 3.5.99.-). Catalysed by formylaminopyrimidine deformylase / aminopyrimidine aminohydrolase: LOC145608995, LOC145629988; thiamine phosphate phosphatase / amino-HMP aminohydrolase: LOC145574425, LOC145605815, LOC145628749.
